# Terpenoid backbone biosynthesis - Thermoleptolyngbya oregonensis
KEGG pathway tog00900
Organism: Thermoleptolyngbya oregonensis (Prokaryotes > Bacteria > Cyanobacteriota > Thermoleptolyngbya)
Genes are placed on KEGG's reference pathway by orthology. The organism may not use every step.
Class: Metabolism > Metabolism of terpenoids and polyketides

[C5 isoprenoid biosynthesis, non-mevalonate pathway (module M00096, complete in this genome)]
Step 1: D-Glyceraldehyde 3-phosphate + Pyruvate <=> 1-Deoxy-D-xylulose 5-phosphate. Pyruvate + D-Glyceraldehyde 3-phosphate <=> 1-Deoxy-D-xylulose 5-phosphate + CO2 (R05636, EC 2.2.1.7). Catalysed by 1-deoxy-D-xylulose-5-phosphate synthase: HNI00_16345.
Step 2: 1-Deoxy-D-xylulose 5-phosphate => 2-C-Methyl-D-erythritol 4-phosphate. 2-C-Methyl-D-erythritol 4-phosphate + NADP+ <=> 1-Deoxy-D-xylulose 5-phosphate + NADPH + H+ (R05688, EC 1.1.1.267). Catalysed by 1-deoxy-D-xylulose-5-phosphate reductoisomerase: HNI00_03940.
Step 3: 2-C-Methyl-D-erythritol 4-phosphate => 4-(Cytidine 5'-diphospho)-2-C-methyl-D-erythritol. 2-C-Methyl-D-erythritol 4-phosphate + CTP <=> 4-(Cytidine 5'-diphospho)-2-C-methyl-D-erythritol + Diphosphate (R05633, EC 2.7.7.60). Catalysed by 2-C-methyl-D-erythritol 4-phosphate cytidylyltransferase: HNI00_12355.
Step 4: 4-(Cytidine 5'-diphospho)-2-C-methyl-D-erythritol => 2-Phospho-4-(cytidine 5'-diphospho)-2-C-methyl-D-erythritol. 4-(Cytidine 5'-diphospho)-2-C-methyl-D-erythritol + ATP <=> 2-Phospho-4-(cytidine 5'-diphospho)-2-C-methyl-D-erythritol + ADP (R05634, EC 2.7.1.148). Catalysed by 4-diphosphocytidyl-2-C-methyl-D-erythritol kinase: HNI00_11880.
Step 5: 2-Phospho-4-(cytidine 5'-diphospho)-2-C-methyl-D-erythritol => 2-C-Methyl-D-erythritol 2,4-cyclodiphosphate. 2-Phospho-4-(cytidine 5'-diphospho)-2-C-methyl-D-erythritol <=> 2-C-Methyl-D-erythritol 2,4-cyclodiphosphate + CMP (R05637, EC 4.6.1.12). Catalysed by 2-C-methyl-D-erythritol 2,4-cyclodiphosphate synthase: HNI00_15125.
Step 6: 2-C-Methyl-D-erythritol 2,4-cyclodiphosphate => 1-Hydroxy-2-methyl-2-butenyl 4-diphosphate. 2-C-Methyl-D-erythritol 2,4-cyclodiphosphate + 2 Reduced ferredoxin <=> 1-Hydroxy-2-methyl-2-butenyl 4-diphosphate + H2O + 2 Oxidized ferredoxin (R08689, EC 1.17.7.1). Catalysed by (E)-4-hydroxy-3-methylbut-2-enyl-diphosphate synthase: ispG (HNI00_01060). Alternatively: 1-Hydroxy-2-methyl-2-butenyl 4-diphosphate + H2O + Oxidized flavodoxin <=> 2-C-Methyl-D-erythritol 2,4-cyclodiphosphate + Reduced flavodoxin (R10859, EC 1.17.7.3). Catalysed by (E)-4-hydroxy-3-methylbut-2-enyl-diphosphate synthase: ispG.
Step 7: 1-Hydroxy-2-methyl-2-butenyl 4-diphosphate => Isopentenyl diphosphate. 1-Hydroxy-2-methyl-2-butenyl 4-diphosphate + 2 Reduced ferredoxin + 2 H+ <=> Isopentenyl diphosphate + 2 Oxidized ferredoxin + H2O (R05884, EC 1.17.7.4). Catalysed by 4-hydroxy-3-methylbut-2-en-1-yl diphosphate reductase: HNI00_19765.
Step 8: Isopentenyl diphosphate <=> Dimethylallyl diphosphate (R01123, EC 5.3.3.2). Catalysed by isopentenyl-diphosphate Delta-isomerase: HNI00_01795.

[C10-C20 isoprenoid biosynthesis, bacteria (module M00364, complete in this genome)]
Step 1: Dimethylallyl diphosphate + Isopentenyl diphosphate => Geranyl diphosphate. Dimethylallyl diphosphate + Isopentenyl diphosphate <=> Diphosphate + Geranyl diphosphate (R01658, EC 2.5.1.1). Catalysed by geranylgeranyl diphosphate synthase, type II: HNI00_07855.
Step 2: Geranyl diphosphate + Isopentenyl diphosphate => trans,trans-Farnesyl diphosphate. Geranyl diphosphate + Isopentenyl diphosphate <=> Diphosphate + trans,trans-Farnesyl diphosphate (R02003, EC 2.5.1.10). Catalysed by geranylgeranyl diphosphate synthase, type II: HNI00_07855.
Step 3: trans,trans-Farnesyl diphosphate + Isopentenyl diphosphate => Geranylgeranyl diphosphate. trans,trans-Farnesyl diphosphate + Isopentenyl diphosphate <=> Diphosphate + Geranylgeranyl diphosphate (R02061, EC 2.5.1.29). Catalysed by geranylgeranyl diphosphate synthase, type II: HNI00_07855.

[Further reactions]
  (S)-3-Hydroxy-3-methylglutaryl-CoA => (R)-Mevalonate. (R)-Mevalonate + CoA + 2 NADP+ <=> (S)-3-Hydroxy-3-methylglutaryl-CoA + 2 NADPH + 2 H+ (R02082, EC 1.1.1.34). Catalysed by hydroxymethylglutaryl-CoA reductase (NADPH): HNI00_14530.
  trans-Anhydromevalonate 5-phosphate => Isopentenyl phosphate. trans-Anhydromevalonate 5-phosphate <=> Isopentenyl phosphate + CO2 (R12895, EC 4.1.1.126). Catalysed by flavin prenyltransferase: HNI00_11195.
  1-Hydroxy-2-methyl-2-butenyl 4-diphosphate => Dimethylallyl diphosphate. Dimethylallyl diphosphate + 2 Oxidized ferredoxin + H2O <=> 1-Hydroxy-2-methyl-2-butenyl 4-diphosphate + 2 Reduced ferredoxin + 2 H+ (R08210, EC 1.17.7.4). Catalysed by 4-hydroxy-3-methylbut-2-en-1-yl diphosphate reductase: HNI00_19765.
  Geranyl diphosphate => all-trans-Nonaprenyl diphosphate. Geranyl diphosphate + 7 Isopentenyl diphosphate <=> all-trans-Nonaprenyl diphosphate + 7 Diphosphate (R09250, EC 2.5.1.84). Catalysed by all-trans-nonaprenyl-diphosphate synthase: sds (HNI00_11125).
  trans,trans-Farnesyl diphosphate => di-trans,poly-cis-Undecaprenyl diphosphate. trans,trans-Farnesyl diphosphate + 8 Isopentenyl diphosphate <=> di-trans,poly-cis-Undecaprenyl diphosphate + 8 Diphosphate (R06447, EC 2.5.1.31). Catalysed by undecaprenyl diphosphate synthase: HNI00_18760.
  Geranylgeranyl diphosphate => Phytyl diphosphate. Geranylgeranyl diphosphate + 3 H+ + 3 NADPH <=> Phytyl diphosphate + 3 NADP+ (R02063, EC 1.3.1.83). Catalysed by geranylgeranyl diphosphate/geranylgeranyl-bacteriochlorophyllide a reductase: chlP (HNI00_14050).
  Geranylgeranyl diphosphate => all-trans-Nonaprenyl diphosphate. Geranylgeranyl diphosphate + 5 Isopentenyl diphosphate <=> all-trans-Nonaprenyl diphosphate + 5 Diphosphate (R09251, EC 2.5.1.85). Catalysed by all-trans-nonaprenyl-diphosphate synthase: sds.

[Modules complete in this genome]
  C10-C20 isoprenoid biosynthesis, bacteria (M00364)
  C5 isoprenoid biosynthesis, non-mevalonate pathway (M00096)
